Protein homeostasis > autophagy > nucleation complexes > complex-I component ATG14
Beta vulgaris, MapMan bin assignment (PLAZA 5.0)

Identifier: 19.3.2.5
Parent bin: Protein homeostasis > autophagy > nucleation complexes

Genes assigned to this bin (1):
- EL10Ac8g18308
